Ribosome biogenesis in eukaryotes - Quercus suber (cork oak)
KEGG pathway qsu03008
Organism: Quercus suber (cork oak) (Eukaryotes > Plants > Eudicots > Beech family)
Projected from a reference pathway through KEGG orthologs, so not all of it need apply to this organism.
Class: Genetic Information Processing > Translation

Ribosomes are the cellular factories responsible for making proteins. In eukaryotes, ribosome biogenesis involves the production and correct assembly of four rRNAs and about 80 ribosomal proteins. It requires hundreds of factors not present in the mature particle. In the absence of these proteins, ribosome biogenesis is stalled and cell growth is terminated even under optimal growth conditions. The primary pre-rRNA transcript is assembled into the 90S pre-ribosome, which contains both 40S and 60S assembly factors. Within this complex, the pre-rRNA is cleaved. pre-60S ribosomes are subjected to several sequential processing steps in the nucleoplasm involving numerous assembly intermediates before it is exported to the cytoplasm and matured into the 60S ribosomal subunit. The pre-40S ribosome is matured to the small ribosomal subunit in the cytoplasm by cleavage.

Genes:
* 112000671: casein kinase II subunit beta-1-like isoform X1 [K03115]
* 112002919: putative casein kinase II subunit beta-4 isoform X1 [K03115]
* 112022364: casein kinase II subunit beta-1 isoform X1 [K03115]
* 112034018: casein kinase II subunit alpha-2 [K03097; EC 2.7.11.1]
* 111983055: casein kinase II subunit alpha-like [K03097; EC 2.7.11.1]
* 112037053: LOW QUALITY PROTEIN: casein kinase II subunit alpha-2-like [K03097; EC 2.7.11.1]
* 112041096: nucleolar protein 6-like [K14544]
* 112028826: LOW QUALITY PROTEIN: nucleolar protein 6-like [K14544]
* 112016043: pre-mRNA-splicing factor CWC22 homolog [K14545]
* 111983937: WD repeat-containing protein 43-like [K14546]
* 112005999: WD repeat-containing protein 43 [K14546]
* 112040098: WD repeat-containing protein 43-like [K14546]
* 112020584: U3 small nucleolar RNA-associated protein 4-like [K14548]
* 111999835: protein SLOW WALKER 1-like [K14549]
* 112000224: protein SLOW WALKER 1-like [K14549]
* 112020951: protein SLOW WALKER 1-like [K14549]
* 112002310: protein SLOW WALKER 1-like isoform X1 [K14549]
* 111989689: uncharacterized protein At3g06530-like [K14550]
* 111989696: uncharacterized protein At3g06530 [K14550]
* 112011971: WD repeat-containing protein 75 [K14552]
* 112032919: U3 small nucleolar RNA-associated protein 18 homolog isoform X1 [K14553]
* 112035925: U3 small nucleolar RNA-associated protein 18 homolog [K14553]
* 111991804: U3 small nucleolar RNA-associated protein 21 homolog [K14554]
* 111985736: transducin beta-like protein 3 [K14555]
* 112006607: transducin beta-like protein 3 [K14555]
* 111997118: WD repeat-containing protein 3 [K14556]
* 112031031: U3 small nucleolar RNA-associated protein 6 homolog [K14557]
* 111986604: protein TOPLESS isoform X1 [K14558]
* 111994233: periodic tryptophan protein 2 [K14558]
* 112019672: U3 small nucleolar ribonucleoprotein protein mpp10-like [K14559]
* 112040811: U3 small nucleolar ribonucleoprotein protein MPP10 isoform X1 [K14559]
* 112023861: U3 small nucleolar ribonucleoprotein protein IMP3-like [K14560]
* 112028169: U3 small nucleolar ribonucleoprotein protein IMP3-like [K14560]
* 112001691: U3 small nucleolar ribonucleoprotein protein IMP4 [K14561]
* 112035099: mediator of RNA polymerase II transcription subunit 36a-like [K14563; EC 2.1.1.-]
* 111990076: mediator of RNA polymerase II transcription subunit 36a-like [K14563; EC 2.1.1.-]
* 112039444: probable mediator of RNA polymerase II transcription subunit 36b [K14563; EC 2.1.1.-]
* 112033339: mediator of RNA polymerase II transcription subunit 36a-like [K14563; EC 2.1.1.-]
* 112035545: nucleolar protein 56-like [K14564]
* 112015674: probable nucleolar protein 5-1 [K14565]
* 111983991: probable nucleolar protein 5-1 [K14565]
* 112008991: NHP2-like protein 1 [K12845]
* 111989479: H/ACA ribonucleoprotein complex subunit 4-like [K11131; EC 5.4.99.-]
* 111999229: H/ACA ribonucleoprotein complex subunit 4-like [K11131; EC 5.4.99.-]
* 111992989: H/ACA ribonucleoprotein complex subunit 4-like [K11131; EC 5.4.99.-]
* 111997945: H/ACA ribonucleoprotein complex subunit 2-like protein [K11129]
* 112003372: putative H/ACA ribonucleoprotein complex subunit 1-like protein 1 [K11128]
* 112019257: H/ACA ribonucleoprotein complex subunit 3-like protein [K11130]
* 112011804: rRNA-processing protein FCF1 homolog [K14566]
* 112033708: rRNA-processing protein FCF1 homolog [K14566]
* 111993072: U3 small nucleolar RNA-associated protein 14 homolog A [K14567]
* 112038554: ribosomal RNA small subunit methyltransferase NEP1-like [K14568; EC 2.1.1.260]
* 112038560: ribosomal RNA small subunit methyltransferase NEP1-like [K14568; EC 2.1.1.260]
* 111988395: ribosomal RNA small subunit methyltransferase NEP1-like [K14568; EC 2.1.1.260]
* 112040046: ribosome biogenesis protein BMS1 homolog isoform X1 [K14569]
* 111985099: RNA cytidine acetyltransferase 1-like isoform X1 [K14521; EC 2.3.1.-]
* 112003606: probable RNA 3'-terminal phosphate cyclase-like protein isoform X1 [K11108]
* 111999721: uncharacterized protein LOC111999721 [K01164; EC 3.1.26.5]
* 112018275: ribonuclease P protein subunit p29-like isoform X1 [K03538; EC 3.1.26.5]
* 112017491: ribonuclease P protein subunit p29-like [K03538; EC 3.1.26.5]
* 112028356: ribonuclease P protein subunit p29-like isoform X1 [K03538; EC 3.1.26.5]
* 112018534: probable ribonuclease P/MRP protein subunit POP5 [K03537; EC 3.1.26.5]
* 112011127: probable ribonuclease P/MRP protein subunit POP5 isoform X1 [K03537; EC 3.1.26.5]
* 112011144: probable ribonuclease P/MRP protein subunit POP5 [K03537; EC 3.1.26.5]
* 111988185: uncharacterized protein LOC111988185 [K03539; EC 3.1.26.5]
* 111998551: ribonuclease P protein subunit p30-like [K03539; EC 3.1.26.5]
* 111987068: small RNA degrading nuclease 3-like [K14570; EC 3.1.-.-]
* 111997839: small RNA degrading nuclease 3-like [K14570; EC 3.1.-.-]
* 111984327: small RNA degrading nuclease 5 [K14570; EC 3.1.-.-]
* 112026075: uncharacterized protein LOC112026075 [K13288; EC 3.1.-.-]
* 112003911: uncharacterized protein LOC112003911 [K12619; EC 3.1.13.-]
* 111996523: nucleolar GTP-binding protein 1-like [K06943]
* 111987658: nucleolar GTP-binding protein 1 isoform X1 [K06943]
* 111990968: nuclear/nucleolar GTPase 2 [K14537]
* 111992048: guanine nucleotide-binding protein-like NSN1 [K14538]
* 112034877: guanine nucleotide-binding protein-like NSN1 [K14538]
* 112020148: cell division control protein 48 homolog C-like [K14571]
* 112005427: cell division control protein 48 homolog C [K14571]
* 111993412: midasin isoform X1 [K14572]
* 112032211: RNA-binding protein 28-like isoform X1 [K14573]
* 112038957: RNA-binding protein 28-like [K14573]
* 112004666: 20S-pre-rRNA D-site endonuclease nob1-like [K11883]
* 112003963: GTP-binding nuclear protein Ran1A-like [K07936]
* 112003964: GTP-binding nuclear protein Ran-3 [K07936]
* 112032752: GTP-binding nuclear protein Ran-3-like [K07936]
* 111985143: protein EXPORTIN 1A [K14290]
* 112003357: 60S ribosomal export protein NMD3 [K07562]
* 112008375: eukaryotic translation initiation factor 6-2-like [K03264]
* 112032126: eukaryotic translation initiation factor 6-2 [K03264]
* 112032127: eukaryotic translation initiation factor 6-2-like [K03264]
* 111984321: ribosome maturation protein SBDS [K14574]
* 112024266: ribosome maturation protein SBDS-like [K14574]
* 111998544: elongation factor-like GTPase 1 [K14536; EC 3.6.5.-]
* 112019208: GTPase LSG1-1-like [K14539; EC 3.6.1.-]
* 112038981: adenylate kinase isoenzyme 6 homolog [K18532; EC 2.7.4.3]
* 112006431: serine/threonine-protein kinase RIO1-like [K07178; EC 2.7.11.1]
* 112007541: serine/threonine-protein kinase rio2 [K07179; EC 2.7.11.1]
* 112016659: 18S ribosomal RNA [K01979]
* 112016660: 28S ribosomal RNA [K01982]
* 112035513: small nucleolar RNA U3 [K14483]
* 112035515: small nucleolar RNA U3 [K14483]
* 112012973: small nucleolar RNA U3 [K14483]
* 112012264: small nucleolar RNA U3 [K14483]
